# Nitrotoluene degradation - Neorhizobium sp. SOG26
KEGG pathway neo00633
Organism: Neorhizobium sp. SOG26 (Prokaryotes > Bacteria > Alphaproteobacteria > Neorhizobium)
Genes are placed on KEGG's reference pathway by orthology. The organism may not use every step.
Class: Metabolism > Xenobiotics biodegradation and metabolism

Reactions
* Trinitrotoluene => 4-Hydroxylamino-2,6-dinitrotoluene. Trinitrotoluene + 2 NADPH + 2 H+ <=> 4-Hydroxylamino-2,6-dinitrotoluene + 2 NADP+ + H2O (R08014, EC 1.-.-.-). Catalysed by N-ethylmaleimide reductase: CYG48_09145.
* Trinitrotoluene => 4-Hydroxylamino-2,6-dinitrotoluene. Trinitrotoluene + 2 NADH + 2 H+ <=> 4-Hydroxylamino-2,6-dinitrotoluene + 2 NAD+ + H2O (R08017, EC 1.-.-.-). Catalysed by N-ethylmaleimide reductase: CYG48_09145.
* Trinitrotoluene => 2-Hydroxylamino-4,6-dinitrotoluene. Trinitrotoluene + 2 NADH + 2 H+ <=> 2-Hydroxylamino-4,6-dinitrotoluene + 2 NAD+ + H2O (R08042, EC 1.-.-.-). Catalysed by N-ethylmaleimide reductase: CYG48_09145.
